# Pantothenate and CoA biosynthesis - Constantimarinum furrinae
KEGG pathway alti00770
Organism: Constantimarinum furrinae (Prokaryotes > Bacteria > Bacteroidota > Constantimarinum)
Genes are placed on KEGG's reference pathway by orthology. The organism may not use every step.
Only part of this genome's gene assignments is listed here.
Class: Metabolism > Metabolism of cofactors and vitamins

Reactions:
- 3-Methyl-2-oxobutanoic acid => 2-Dehydropantoate. 5,10-Methylenetetrahydrofolate + 3-Methyl-2-oxobutanoic acid + H2O <=> Tetrahydrofolate + 2-Dehydropantoate (R01226, EC 2.1.2.11). Catalysed by 3-methyl-2-oxobutanoate hydroxymethyltransferase: ALE3EI_2477.
- D-4'-Phosphopantothenate => (R)-4'-Phosphopantothenoyl-L-cysteine. CTP + D-4'-Phosphopantothenate + L-Cysteine <=> CMP + Diphosphate + (R)-4'-Phosphopantothenoyl-L-cysteine (R04231, EC 6.3.2.5). Catalysed by phosphopantothenoylcysteine decarboxylase / phosphopantothenate---cysteine ligase: ALE3EI_2706.
- (R)-4'-Phosphopantothenoyl-L-cysteine => Pantetheine 4'-phosphate. (R)-4'-Phosphopantothenoyl-L-cysteine <=> Pantetheine 4'-phosphate + CO2 (R03269, EC 4.1.1.36). Catalysed by phosphopantothenoylcysteine decarboxylase / phosphopantothenate---cysteine ligase: ALE3EI_2706.
- L-Valine <=> 3-Methyl-2-oxobutanoic acid. L-Valine + 2-Oxoglutarate <=> 3-Methyl-2-oxobutanoic acid + L-Glutamate (R01214, EC 2.6.1.42). Catalysed by branched-chain amino acid aminotransferase: ALE3EI_1377.
- 3-Aminopropanal => beta-Alanine. 3-Aminopropanal + NAD+ + H2O <=> beta-Alanine + NADH + H+ (R00904, EC 1.2.1.3). Catalysed by aldehyde dehydrogenase (NAD+): ALE3EI_1997.

Modules complete in this genome:
- Coenzyme A biosynthesis, pantothenate => CoA (M00120)
